A KEGG organism pathway
Organism: Aminipila luticellarii (Prokaryotes > Bacteria > Clostridia > Aminipila)
Projected from a reference pathway through KEGG orthologs, so not all of it need apply to this organism.

[Reactions]
  3-Hydroxy-L-kynurenine => 3-Hydroxyanthranilate. 3-Hydroxy-L-kynurenine + H2O <=> 3-Hydroxyanthranilate + L-Alanine (R02668, EC 3.7.1.3). Catalysed by kynureninase: kynU (EQM06_06965).
  3-Hydroxyanthranilate => Cinnavalininate. 2 3-Hydroxyanthranilate + 4 Oxygen <=> Cinnavalininate + 2 Superoxide + 2 Hydrogen peroxide + 2 H+ (R02670, EC 1.11.1.6). Catalysed by catalase: EQM06_06470.
  Indole-3-acetaldehyde => Indole-3-acetate. Indole-3-acetaldehyde + NAD+ + H2O <=> Indole-3-acetate + NADH + H+ (R02678, EC 1.2.1.3). Catalysed by aldehyde dehydrogenase (NAD+): EQM06_07530.
  L-Formylkynurenine => Formylanthranilate. L-Formylkynurenine + H2O <=> Formylanthranilate + L-Alanine (R03936, EC 3.7.1.3). Catalysed by kynureninase: kynU.
  L-Kynurenine => Anthranilate. L-Kynurenine + H2O <=> Anthranilate + L-Alanine (R00987, EC 3.7.1.3). Catalysed by kynureninase: kynU.
  Acetoacetyl-CoA => Acetyl-CoA. 2 Acetyl-CoA <=> CoA + Acetoacetyl-CoA (R00238, EC 2.3.1.9). Catalysed by acetyl-CoA C-acetyltransferase: EQM06_00085, EQM06_12075.
  5-Hydroxyindoleacetaldehyde => 5-Hydroxyindoleacetate. 5-Hydroxyindoleacetaldehyde + NAD+ + H2O <=> 5-Hydroxyindoleacetate + H+ + NADH (R04903, EC 1.2.1.3). Catalysed by aldehyde dehydrogenase (NAD+): EQM06_07530.

This pathway is Tryptophan metabolism - Aminipila luticellarii.
KEGG pathway amij00380
Class: Metabolism > Amino acid metabolism
